Phosphatidylglycerol biosynthesis in Drosophila busckii

Class: Phospholipid metabolism. Proteins placed by automatic annotation (unreviewed entries).

Sub-pathway: phosphatidylglycerol from CDP-diacylglycerol
Step 1 of 2: CDP-diacylglycerol--glycerol-3-phosphate 1-phosphatidyltransferase (EC 2.7.8.5). Genes: Dbus_chr3Rg1188 (A0A0M4ENV7)
  a CDP-1,2-diacyl-sn-glycerol + sn-glycerol 3-phosphate = a 1,2-diacyl-sn-glycero-3-phospho-(1'-sn-glycero-3'-phosphate) + CMP + H(+) [RHEA:12593]
